Chorismate biosynthesis in Salinimonas marina

Class: Metabolic intermediate biosynthesis. Proteins placed by automatic annotation (unreviewed entries).

Sub-pathway: chorismate from D-erythrose 4-phosphate and phosphoenolpyruvate
Step 1 of 7: 3-deoxy-7-phosphoheptulonate synthase (EC 2.5.1.54). Genes: IT774_11395 (A0A7S9DVQ5)
  D-erythrose 4-phosphate + phosphoenolpyruvate + H2O = 7-phospho-2-dehydro-3-deoxy-D-arabino-heptonate + phosphate [RHEA:14717]
Step 2 of 7: 3-dehydroquinate synthase (EC 4.2.3.4). Genes: aroB (IT774_15200, A0A7S9DWT6)
  7-phospho-2-dehydro-3-deoxy-D-arabino-heptonate = 3-dehydroquinate + phosphate [RHEA:21968]
Step 3 of 7: 3-dehydroquinate dehydratase (EC 4.2.1.10). Genes: aroQ (IT774_15865, A0A7S9DX24)
  3-dehydroquinate = 3-dehydroshikimate + H2O [RHEA:21096]
Step 4 of 7: shikimate dehydrogenase (NADP(+)) (EC 1.1.1.25). Genes: aroE (IT774_16825, A0A7S9DXD7)
  shikimate + NADP(+) = 3-dehydroshikimate + NADPH + H(+) [RHEA:17737]
Step 5 of 7: shikimate kinase (EC 2.7.1.71). Genes: aroK (IT774_15195, A0A7S9DWY9)
  shikimate + ATP = 3-phosphoshikimate + ADP + H(+) [RHEA:13121]
Step 6 of 7: 3-phosphoshikimate 1-carboxyvinyltransferase (EC 2.5.1.19). Genes: aroA (IT774_07235, A0A7S9DZR3)
  3-phosphoshikimate + phosphoenolpyruvate = 5-O-(1-carboxyvinyl)-3-phosphoshikimate + phosphate [RHEA:21256]
Step 7 of 7: chorismate synthase (EC 4.2.3.5). Genes: aroC (IT774_11840, A0A7S9DVS3)
  5-O-(1-carboxyvinyl)-3-phosphoshikimate = chorismate + phosphate [RHEA:21020]
